# Chromatin organisation > nucleosome remodeling

Organism: Panicum hallii
Source: MapMan bin assignment (PLAZA 5.0)

Chromatin organisation > nucleosome remodeling > SWI/SNF chromatin remodeling complexes (30):
Pahal.1G008600 Pahal.1G071100 Pahal.1G288100 Pahal.1G355800 Pahal.1G443300 Pahal.2G205800 Pahal.2G357400 Pahal.2G386300 Pahal.3G047200 Pahal.3G111700 Pahal.3G115600 Pahal.3G422600 Pahal.3G496100 Pahal.4G277400 Pahal.5G250400 Pahal.5G495300 Pahal.6G144900 Pahal.7G012400 Pahal.7G127400 Pahal.7G191300 Pahal.8G052200 Pahal.9G001600 Pahal.9G082900 Pahal.9G100200 Pahal.9G109000
Pahal.9G234900 Pahal.9G386600 Pahal.9G555400 Pahal.9G618300 Pahal.9G637000

Chromatin organisation > nucleosome remodeling > ISWI chromatin remodeling complexes (19):
- Pahal.2G477700
- Pahal.2G274600
- Pahal.5G498800
- Pahal.2G063800
- Pahal.7G157200
- Pahal.1G126400
- Pahal.3G181900
- Pahal.2G323300
- Pahal.9G263700
- Pahal.8G158100
- Pahal.3G025400
- Pahal.1G267800
- Pahal.5G350600
- Pahal.9G183600
- Pahal.8G030300
- Pahal.6G223300
- Pahal.1G144200
- Pahal.9G046400
- Pahal.2G348800

Chromatin organisation > nucleosome remodeling > INO80 chromatin remodeling complex (7):
- Pahal.7G079500
- Pahal.9G464500
- Pahal.9G038400
- Pahal.5G471200
- Pahal.7G330000
- Pahal.3G461000
- Pahal.3G461200

Chromatin organisation > nucleosome remodeling > SWR1 chromatin remodeling complex (10):
- Pahal.9G590100
- Pahal.9G635800
- Pahal.1G353800
- Pahal.2G291600
- Pahal.5G098500
- Pahal.6G001900
- Pahal.1G069300
- Pahal.2G426300
- Pahal.4G335100
- Pahal.3G197600

Chromatin organisation > nucleosome remodeling > ALC1 chromatin remodeling complex (1):
Pahal.9G641700

Chromatin organisation > nucleosome remodeling > ETL1 chromatin remodeling complex (1):
- Pahal.7G255500

Chromatin organisation > nucleosome remodeling > CHD chromatin remodeling activities (3):
- Pahal.4G301900
- Pahal.2G476900
- Pahal.2G379000

Chromatin organisation > nucleosome remodeling > other chromatin remodeling activities (19):
Pahal.1G251400 Pahal.5G438900 Pahal.2G489400 Pahal.1G408300 Pahal.9G185600 Pahal.7G047600 Pahal.2G386200 Pahal.9G230000 Pahal.2G436900 Pahal.5G135200 Pahal.7G351100 Pahal.5G017600 Pahal.7G301500 Pahal.3G154000 Pahal.2G355300 Pahal.9G222700 Pahal.2G461100 Pahal.7G301300 Pahal.2G465900

Identifier: 12.4
Parent bin: Chromatin organisation
Child terms with annotated genes: Chromatin organisation > nucleosome remodeling > SWI/SNF chromatin remodeling complexes (30); Chromatin organisation > nucleosome remodeling > ISWI chromatin remodeling complexes (19); Chromatin organisation > nucleosome remodeling > INO80 chromatin remodeling complex (7); Chromatin organisation > nucleosome remodeling > SWR1 chromatin remodeling complex (10); Chromatin organisation > nucleosome remodeling > ALC1 chromatin remodeling complex (1); Chromatin organisation > nucleosome remodeling > ETL1 chromatin remodeling complex (1); Chromatin organisation > nucleosome remodeling > CHD chromatin remodeling activities (3); Chromatin organisation > nucleosome remodeling > other chromatin remodeling activities (19)
